Organism: Bos taurus

Receptors in cell-cell communication lists:
- PLXNB2: listed by ConnectomeDB2025; inferred from the human pair; PMID 21122816

Ligand: SEMA4C